# N-Glycan biosynthesis - Scleropages formosus (Asian bonytongue)
KEGG pathway sfm00510
Organism: Scleropages formosus (Asian bonytongue) (Eukaryotes > Animals > Fishes > other Teleostei)
Projected from a reference pathway through KEGG orthologs, so not all of it need apply to this organism.
Class: Metabolism > Glycan biosynthesis and metabolism

N-glycans or asparagine-linked glycans are major constituents of glycoproteins in eukaryotes. N-glycans are covalently attached to asparagine with the consensus sequence of Asn-X-Ser/Thr by an N-glycosidic bond, GlcNAc b1- Asn. Biosynthesis of N-glycans begins on the cytoplasmic face of the ER membrane with the transferase reaction of UDP-GlcNAc and the lipid-like precursor P-Dol (dolichol phosphate) to generate GlcNAc a1- PP-Dol. After sequential addition of monosaccharides by ALG glycosyltransferases, the N-glycan precursor is attached by the OST (oligosaccharyltransferase) complex to the polypeptide chain that is being synthesized and translocated through the ER membrane. The protein-bound N-glycan precursor is subsequently trimmed, extended, and modified in the ER and Golgi by a complex series of reactions catalyzed by membrane-bound glycosidases and glycosyltransferases. N-glycans thus synthesized are classified into three types: high-mannose type, complex type, and hybrid type. Defects in N-glycan biosynthesis lead to a variety of human diseases known as congenital disorders of glycosylation.

N-glycan precursor biosynthesis (module M00055, complete in this genome)
1. Dolichyl phosphate => N-Acetyl-D-glucosaminyldiphosphodolichol. UDP-N-acetyl-alpha-D-glucosamine + Dolichyl phosphate <=> UMP + N-Acetyl-D-glucosaminyldiphosphodolichol (R05969, EC 2.7.8.15). Catalysed by UDP-N-acetylglucosamine--dolichyl-phosphate N-acetylglucosaminephosphotransferase: dpagt1 (108928630).
2. N-Acetyl-D-glucosaminyldiphosphodolichol => N,N'-Chitobiosyldiphosphodolichol. UDP-N-acetyl-D-glucosamine + N-Acetyl-D-glucosaminyldiphosphodolichol <=> UDP + N,N'-Chitobiosyldiphosphodolichol (R05970, EC 2.4.1.141). Catalysed by beta-1,4-N-acetylglucosaminyltransferase: alg13 (108934130); beta-1,4-N-acetylglucosaminyltransferase: alg14 (108935500).
3. N,N'-Chitobiosyldiphosphodolichol => (GlcNAc)2 (Man)1 (PP-Dol)1. GDP-D-mannose + N,N'-Chitobiosyldiphosphodolichol <=> GDP + G00003 (R05972, EC 2.4.1.142). Catalysed by beta-1,4-mannosyltransferase: alg1 (108941805).
4. (GlcNAc)2 (Man)1 (PP-Dol)1 => (GlcNAc)2 (Man)2 (PP-Dol)1. GDP-D-mannose + G00003 <=> GDP + G00004 (R05973, EC 2.4.1.132). Catalysed by alpha-1,3/alpha-1,6-mannosyltransferase: alg2 (108940512).
5. (GlcNAc)2 (Man)2 (PP-Dol)1 => (GlcNAc)2 (Man)3 (PP-Dol)1. GDP-D-mannose + G00004 <=> GDP + G00005 (R06238, EC 2.4.1.257). Catalysed by alpha-1,3/alpha-1,6-mannosyltransferase: alg2.
6. (GlcNAc)2 (Man)3 (PP-Dol)1 => (GlcNAc)2 (Man)4 (PP-Dol)1. G00005 + GDP-D-mannose <=> G10526 + GDP (R06127, EC 2.4.1.131). Catalysed by alpha-1,2-mannosyltransferase: alg11 (108926843).
7. (GlcNAc)2 (Man)4 (PP-Dol)1 => (GlcNAc)2 (Man)5 (PP-Dol)1. G10526 + GDP-D-mannose <=> G00006 + GDP (R06128, EC 2.4.1.131). Catalysed by alpha-1,2-mannosyltransferase: alg11.
8. (GlcNAc)2 (Man)5 (PP-Dol)1 => (GlcNAc)2 (Man)6 (PP-Dol)1. Dolichyl phosphate D-mannose + G00006 <=> Dolichyl phosphate + G10595 (R06258, EC 2.4.1.258). Catalysed by alpha-1,3-mannosyltransferase: alg3 (108935289).
9. (GlcNAc)2 (Man)6 (PP-Dol)1 => (GlcNAc)2 (Man)7 (PP-Dol)1. Dolichyl phosphate D-mannose + G10595 <=> Dolichyl phosphate + G10596 (R06259, EC 2.4.1.259). Catalysed by alpha-1,2-mannosyltransferase: alg9 (108936273).
10. (GlcNAc)2 (Man)7 (PP-Dol)1 => (GlcNAc)2 (Man)8 (PP-Dol)1. Dolichyl phosphate D-mannose + G10596 <=> Dolichyl phosphate + G10597 (R06260, EC 2.4.1.260). Catalysed by alpha-1,6-mannosyltransferase: alg12 (108931614).
11. (GlcNAc)2 (Man)8 (PP-Dol)1 => (GlcNAc)2 (Man)9 (PP-Dol)1. Dolichyl phosphate D-mannose + G10597 <=> Dolichyl phosphate + G00007 (R06261, EC 2.4.1.261). Catalysed by alpha-1,2-mannosyltransferase: alg9.
12. From the substrate of step 1: Dolichyl phosphate => Dolichyl beta-D-glucosyl phosphate. UDP-glucose + Dolichyl phosphate <=> UDP + Dolichyl beta-D-glucosyl phosphate (R01005, EC 2.4.1.117). Catalysed by dolichyl-phosphate beta-glucosyltransferase: alg5 (108936209).
13. Dolichyl beta-D-glucosyl phosphate + (GlcNAc)2 (Man)9 (PP-Dol)1 => (Glc)1 (GlcNAc)2 (Man)9 (PP-Dol)1. Dolichyl D-glucosyl phosphate + G00007 <=> Dolichyl phosphate + G10598 (R06262, EC 2.4.1.267). Catalysed by alpha-1,3-glucosyltransferase: alg6 (108935514).
14. (Glc)1 (GlcNAc)2 (Man)9 (PP-Dol)1 => (Glc)2 (GlcNAc)2 (Man)9 (PP-Dol)1. Dolichyl D-glucosyl phosphate + G10598 <=> Dolichyl phosphate + G10599 (R06263, EC 2.4.1.265). Catalysed by alpha-1,3-glucosyltransferase: alg8 (108934242).
15. (Glc)2 (GlcNAc)2 (Man)9 (PP-Dol)1 => (Glc)3 (GlcNAc)2 (Man)9 (PP-Dol)1. Dolichyl D-glucosyl phosphate + G10599 <=> Dolichyl phosphate + G00008 (R06264, EC 2.4.1.256). Catalysed by alpha-1,2-glucosyltransferase: alg10 (108920848).

N-glycan biosynthesis, complex type (module M00075, complete in this genome)
1. (GlcNAc)3 (Man)5 (Asn)1 => (GlcNAc)3 (Man)3 (Asn)1. G00013 + 2 H2O <=> G00014 + 2 alpha-D-Mannose (R05984, EC 3.2.1.114). Catalysed by alpha-mannosidase II: man2a1 (108932015), man2a2 (108941123).
2. (GlcNAc)3 (Man)3 (Asn)1 => (GlcNAc)4 (Man)3 (Asn)1. UDP-N-acetyl-D-glucosamine + G00014 <=> UDP + G00015 (R05985, EC 2.4.1.143). Catalysed by alpha-1,6-mannosyl-glycoprotein beta-1,2-N-acetylglucosaminyltransferase: 108921073, mgat2 (108941417).
3. (GlcNAc)4 (Man)3 (Asn)1 => (GlcNAc)5 (Man)3 (Asn)1. UDP-N-acetyl-D-glucosamine + G00015 <=> UDP + G00019 (R05986, EC 2.4.1.144). Catalysed by beta-1,4-mannosyl-glycoprotein beta-1,4-N-acetylglucosaminyltransferase: mgat3 (108928829), 108930685.
4. From the product of step 2: (GlcNAc)4 (Man)3 (Asn)1 => (GlcNAc)5 (Man)3 (Asn)1. UDP-N-acetyl-D-glucosamine + G00015 <=> UDP + G00020 (R05987, EC 2.4.1.145). Catalysed by alpha-1,3-mannosylglycoprotein beta-1,4-N-acetylglucosaminyltransferase A/B: 108920445, mgat4b (108925410), 108930856, mgat4a (108933191).
5. (GlcNAc)5 (Man)3 (Asn)1 => (GlcNAc)6 (Man)3 (Asn)1. UDP-N-acetyl-D-glucosamine + G00020 <=> UDP + G00021 (R05991, EC 2.4.1.155). Catalysed by alpha-1,3(6)-mannosylglycoprotein beta-1,6-N-acetyl-glucosaminyltransferase: 108929747, mgat5 (108941965); mannosyl alpha-1,6-glycoprotein beta-1,6-N-acetyl-glucosaminyltransferase, isozyme B: mgat5b (108939929).
6. (GlcNAc)6 (Man)3 (Asn)1 => (GlcNAc)7 (Man)3 (Asn)1. Reaction R05992. No gene is listed for this step.
7. From the product of step 2: (GlcNAc)4 (Man)3 (Asn)1 => Core fucose. Reaction R05988. No gene is listed for this step.
8. Core fucose => (Gal)2 (GlcNAc)4 (LFuc)1 (Man)3 (Asn)1. 2 UDP-D-galactose + Core fucose <=> 2 UDP + G00017 (R05989, EC 2.4.1.38). Catalysed by beta-1,4-galactosyltransferase 1: 108925913, 108925916, 108927818, b4galt1l (108938816); beta-1,4-galactosyltransferase 2: b4galt2 (108935233).
9. (Gal)2 (GlcNAc)4 (LFuc)1 (Man)3 (Asn)1 => DS 3. 2 CMP-N-acetylneuraminate + G00017 <=> 2 CMP + DS 3 (R05990, EC 2.4.3.1). Catalysed by beta-galactoside alpha-2,6-sialyltransferase (sialyltransferase 1): st6gal1 (108934100).

N-glycan precursor trimming (module M00073, complete in this genome)
1. (Glc)3 (GlcNAc)2 (Man)9 (Asn)1 => (Glc)2 (GlcNAc)2 (Man)9 (Asn)1. H2O + G00009 <=> beta-D-Glucose + G00171 (R05979, EC 3.2.1.106). Catalysed by mannosyl-oligosaccharide glucosidase: mogs (108924334).
2. (Glc)2 (GlcNAc)2 (Man)9 (Asn)1 => (Glc)1 (GlcNAc)2 (Man)9 (Asn)1. H2O + G00171 <=> D-Glucose + G00010 (R05980, EC 3.2.1.207). Catalysed by mannosyl-oligosaccharide alpha-1,3-glucosidase: 108920363, ganabb (108925479).
3. (Glc)1 (GlcNAc)2 (Man)9 (Asn)1 => (GlcNAc)2 (Man)9 (Asn)1. H2O + G00010 <=> D-Glucose + G00011 (R05981, EC 3.2.1.207). Catalysed by mannosyl-oligosaccharide alpha-1,3-glucosidase: 108920363, ganabb.
4. (GlcNAc)2 (Man)9 (Asn)1 => (GlcNAc)2 (Man)8 (Asn)1. H2O + G00011 <=> D-Mannose + G10694 (R06722, EC 3.2.1.209). Catalysed by endoplasmic reticulum Man9GlcNAc2 1,2-alpha-mannosidase: man1b1a (108922690), man1b1b (108938629).
5. (GlcNAc)2 (Man)8 (Asn)1 => (GlcNAc)2 (Man)5 (Asn)1. G10694 + 3 H2O <=> G00012 + 3 D-Mannose (R12479, EC 3.2.1.113). Catalysed by mannosyl-oligosaccharide alpha-1,2-mannosidase: 108919178, man1a2 (108926840), man1a1 (108928530), 108938572.

Further reactions
(Glc)3 (GlcNAc)2 (Man)9 (PP-Dol)1 + Protein asparagine => Dolichyl diphosphate + (Glc)3 (GlcNAc)2 (Man)9 (Asn)1. Protein asparagine + G00008 <=> Dolichyl diphosphate + G00009 (R05976, EC 2.4.99.18). Catalysed by dolichyl-diphosphooligosaccharide---protein glycosyltransferase subunit 4: ost4 (108929276); dolichyl-diphosphooligosaccharide---protein glycosyltransferase: stt3a (108932108), stt3b (108942511); dolichyl-diphosphooligosaccharide---protein glycosyltransferase subunit 1 (ribophorin I): rpn1 (108923400); dolichyl-diphosphooligosaccharide---protein glycosyltransferase subunit 2 (ribophorin II): rpn2 (108923427); dolichyl-diphosphooligosaccharide---protein glycosyltransferase subunit DAD1/OST2: dad1 (108929574), 108937910; dolichyl-diphosphooligosaccharide---protein glycosyltransferase subunit DDOST/WBP1: ddost (108933892); dolichyl-diphosphooligosaccharide---protein glycosyltransferase subunit MAGT1/TUSC3: tusc3 (108924523), 108925330, 108934085; oligosaccharyltransferase complex subunit OSTC: ostc (108927835); transmembrane protein 258: tmem258 (108941024); dolichyl-diphosphooligosaccharide--protein glycosyltransferase subunit KCP2: krtcap2 (108925459).
Dolichol => Dolichyl phosphate. CTP + Dolichol <=> CDP + Dolichyl phosphate (R01018, EC 2.7.1.108). Catalysed by dolichol kinase: dolk (108934365).
GDP-mannose + Dolichyl phosphate => Dolichyl phosphate D-mannose. GDP-mannose + Dolichyl phosphate <=> GDP + Dolichyl phosphate D-mannose (R01009, EC 2.4.1.83). Catalysed by dolichol-phosphate mannosyltransferase: dpm1 (108925649); dolichol phosphate-mannose biosynthesis regulatory protein: dpm2 (108922640); dolichol-phosphate mannosyltransferase subunit 3: dpm3 (108942503).
(GlcNAc)2 (Man)5 (Asn)1 => (GlcNAc)3 (Man)5 (Asn)1. UDP-N-acetyl-D-glucosamine + G00012 <=> UDP + G00013 (R05983, EC 2.4.1.101). Catalysed by alpha-1,3-mannosyl-glycoprotein beta-1,2-N-acetylglucosaminyltransferase: mgat1b (108935639).
Dolichyl diphosphate => Dolichyl phosphate. Dolichyl diphosphate + H2O <=> Dolichyl phosphate + Orthophosphate (R01004, EC 3.6.1.43). Catalysed by dolichyldiphosphatase: dolpp1 (108933466).
Polyprenol => ditrans,polycis-Polyprenal. Polyprenol + NAD+ <=> ditrans,polycis-Polyprenal + NADH + H+ (R13402, EC 1.1.1.441). Catalysed by polyprenol dehydrogenase [NAD(P)H]: dhrsx (108920426).
Dolichal => Dolichol. Dolichol + NADP+ <=> Dolichal + NADPH + H+ (R13403, EC 1.1.1.441). Catalysed by polyprenol dehydrogenase [NAD(P)H]: dhrsx.

Interactions and regulation (reference wiring, genes placed by orthology)
man1b1a/man1b1b is linked to man1a2 group (man1a2, man1a1, 108919178 [MAN1A_C], 108938572 [MAN1A_C]) (relation type not given).
man1a2 group is linked to mgat1b (relation type not given).

Other genes on the map
108920576: beta-galactoside alpha-2,6-sialyltransferase (sialyltransferase 2) [K00779; EC 2.4.3.1]
st6gal2 (108933083): beta-galactoside alpha-2,6-sialyltransferase (sialyltransferase 2) [K00779; EC 2.4.3.1]

Modules complete in this genome
N-glycan precursor biosynthesis (M00055)
N-glycosylation by oligosaccharyltransferase (M00072)
N-glycan precursor trimming (M00073)
N-glycan biosynthesis, complex type (M00075)
